Solute transport > carrier-mediated transport > APC superfamily > APC family > amino acid transporter (LAT)
Allium sativum, MapMan bin assignment (PLAZA 5.0)

Identifier: 24.2.3.5.1
Parent bin: Solute transport > carrier-mediated transport > APC superfamily > APC family

Genes assigned to this bin (15):
- Asa5G03865
- Asa5G04052
- Asa3G01447
- Asa5G03361
- Asa3G01849
- Asa4G00695
- Asa6G02982
- Asa5G02102
- Asa8G05232
- Asa6G00401
- Asa6G02944
- Asa5G03844
- Asa0G04832
- Asa5G03861
- Asa6G02983
